# Cell cycle organisation > cytokinesis > preprophase microtubule organization > microtubule orientation-stabilizing factor (SABRE)

Organism: Chenopodium quinoa
Source: MapMan bin assignment (PLAZA 5.0)

Genes assigned to this bin (1):
- LOC110724655 (protein SABRE-like)

Identifier: 13.4.1.5
Parent bin: Cell cycle organisation > cytokinesis > preprophase microtubule organization
